Target: A6J987
Organism: Rattus norvegicus (translated from human by orthology)
Identifier: A6J987

Regulation collected from pathway and interaction resources:
A0A0G2JSI8 regulates transcription of A6J987 [HTRIdb; PMID 20610535]
A6HC66 regulates transcription of A6J987 [HTRIdb; PMID 19828020]
Foxp3 regulates transcription of A6J987 [HTRIdb; PMID 20554955]
Binding partners, no direction known: A6JJR8 [SPIKE; PMID 20936779]